Cobalamine/B12 biosynthesis in Olleya Bg11-27

Genome GCF_002831645.1 (Bacteroidota); 2 of 24 orthologous groups present.

- CysG, Uroporphyrinogen-III C-methyltransferase (COG0007; EC 2.1.1.107): CW732_RS06230 (WP_101016907.1, 260 aa), CW732_RS15480 (WP_101019209.1, 257 aa)
- PduO, Cob(II)alamin adenosyltransferase (COG2096; EC 2.5.1.17): CW732_RS08960 (WP_101017914.1, 190 aa)
Not found in this genome: CobF (COG2243), CobJ (COG1010), CobM (COG2875), CobK (COG2099), CobL (COG2241), CobL (COG2242), CobH (COG2082), CobB (COG1797), CobN (COG1429), CobT2 (COG4547), BtuR (COG2109), CobQ (COG1492), CbiB (COG1270), CobY (COG2266), CobU (COG2087), CobS (COG0368), CbiK (COG4822), SirB (COG2138), CbiG (COG2073), CbiD (COG1903), CobT (COG2038), CbiZ (COG1865)
